Organism: Solanum lycopersicum
Source: PlantRegMap
Method: promoter motif matches that lie in conserved elements or pass the FunTFBS conservation filter

Targets with a functional binding site (FunTFBS) (10):
Solyc11g006030.1, Solyc02g036280.2, Solyc11g008360.1, Solyc02g063440.2, Solyc02g061730.1, Solyc02g061650.1, Solyc12g005840.1, Solyc11g042440.1, Solyc11g012260.1, Solyc01g091370.2

Targets with a motif in a conserved element (116):
Solyc03g063790.1 Solyc01g086910.2 Solyc06g064430.1 Solyc11g063610.1 GPXle-2 Solyc04g071870.1 Solyc09g057960.1 Solyc11g065260.1 Solyc01g094630.2 Solyc07g066630.2 Solyc06g036420.1 Solyc12g009820.1 Solyc02g093000.2 Solyc09g059960.2 Solyc05g018230.2 CYP734A8 Solyc05g055280.1 Solyc08g065540.2 Solyc01g017350.1 Solyc09g018830.2 DCL Solyc02g093420.2 Solyc01g068120.2 Solyc02g014820.1 Solyc01g065810.1
Solyc12g035850.1 Solyc01g088820.2 Solyc08g022180.1 Solyc01g017070.1 Solyc03g118240.2 Solyc01g013890.1 Solyc11g027790.1 Solyc09g055790.1 Solyc11g010680.2 Solyc07g056400.1 Solyc05g013500.2 Solyc02g091770.1 Solyc03g120450.2 RAV2 Solyc06g072660.2 Solyc02g011960.1 Solyc01g016790.1 Solyc05g045870.1 Solyc01g007720.2 Solyc09g092250.2 Solyc02g091620.1 Solyc01g007700.2 Solyc10g080660.1 Ty-6 Solyc11g006820.1
Solyc05g018250.2 Solyc04g077430.2 Solyc01g099000.1 Solyc10g084180.1 Solyc12g038220.1 Solyc01g017310.1 Solyc01g091930.2 Solyc00g019740.1 Solyc06g082990.2 Solyc09g059710.1 Solyc07g056600.1 Solyc01g090650.1 Solyc05g054790.1 Solyc11g030910.1 Solyc04g007000.1 Solyc11g030810.1 Solyc10g049760.1 Solyc11g030820.1 Solyc12g009140.1 Solyc04g077850.2 Solyc01g017130.1 Solyc06g043020.1 Solyc10g017930.1 Solyc01g058540.2 Solyc12g016070.1
Solyc05g023980.1 Solyc05g024230.1 Solyc07g019510.2 Solyc09g009960.2 Solyc10g081090.1 Solyc09g031810.1 Solyc07g064580.2 Solyc03g121040.2 Solyc00g007190.2 Solyc02g086950.1 Solyc03g122030.1 Solyc07g019520.1 ABCG45 Solyc01g009230.2 WRKYIId-1 Solyc07g048070.2 Solyc08g021960.2 Rab1A Solyc07g066460.2 Solyc01g109750.2 Solyc01g068110.2 Solyc01g111200.2 Solyc03g006900.1 ERF-F4 Solyc06g071020.2
Solyc11g021180.1 Solyc08g008440.1 Solyc12g009250.1 Solyc00g020030.1 Solyc03g051590.1 Solyc01g111440.2 Solyc06g008720.2 Solyc05g055860.2 Solyc09g082160.2 Solyc08g077720.2 PIP2-9 Solyc03g063800.1 Solyc06g005880.2 Solyc05g006350.1 Solyc01g056670.1 Solyc09g007550.2

Regulon: WRKY2 targets
Transcription factor gene: Solyc07g066220.2
Product: WRKY transcription factor 2
